LPS core biosynthesis in Algibacter marinivivus

Class: Bacterial outer membrane biogenesis. Proteins placed by automatic annotation (unreviewed entries).

Member: lipid IVA 3-deoxy-D-manno-octulosonic acid transferase (EC 2.4.99.12). Genes: DIS18_06945 (A0A2U2X8Y2)
  lipid IVA (E. coli) + CMP-3-deoxy-beta-D-manno-octulosonate = alpha-Kdo-(2->6)-lipid IVA (E. coli) + CMP + H(+) [RHEA:28066]
